Vesicle trafficking > post-Golgi trafficking > clathrin coated vesicle (CCV) machinery > AP-4 vacuole cargo adaptor complex
Schrenkiella parvula, MapMan bin assignment (PLAZA 5.0)

Identifier: 22.3.1.5
Parent bin: Vesicle trafficking > post-Golgi trafficking > clathrin coated vesicle (CCV) machinery
Child terms with annotated genes: Vesicle trafficking > post-Golgi trafficking > clathrin coated vesicle (CCV) machinery > AP-4 vacuole cargo adaptor complex > large subunit epsilon (AP4E) (1); Vesicle trafficking > post-Golgi trafficking > clathrin coated vesicle (CCV) machinery > AP-4 vacuole cargo adaptor complex > large subunit beta (AP4B) (1); Vesicle trafficking > post-Golgi trafficking > clathrin coated vesicle (CCV) machinery > AP-4 vacuole cargo adaptor complex > medium subunit mu (AP4M) (1); Vesicle trafficking > post-Golgi trafficking > clathrin coated vesicle (CCV) machinery > AP-4 vacuole cargo adaptor complex > small subunit sigma (AP4S) (1)

Vesicle trafficking > post-Golgi trafficking > clathrin coated vesicle (CCV) machinery > AP-4 vacuole cargo adaptor complex > large subunit epsilon (AP4E) (1):
Sp1g27400

Vesicle trafficking > post-Golgi trafficking > clathrin coated vesicle (CCV) machinery > AP-4 vacuole cargo adaptor complex > large subunit beta (AP4B) (1):
Sp6g32110

Vesicle trafficking > post-Golgi trafficking > clathrin coated vesicle (CCV) machinery > AP-4 vacuole cargo adaptor complex > medium subunit mu (AP4M) (1):
- Sp7g22550

Vesicle trafficking > post-Golgi trafficking > clathrin coated vesicle (CCV) machinery > AP-4 vacuole cargo adaptor complex > small subunit sigma (AP4S) (1):
Sp3g33140
